EMBL GEMs Microscilla marina ATCC 23134: Inorganic Ion Transport and Metabolism
Organism: Microscilla marina ATCC 23134
32 reactions and 12 genes.
The model file names no subsystems; reactions are grouped by the subsystem or pathway that their identifiers have in BiGG, VMH, KEGG or MetaCyc, so a group may be only a fragment of its pathway.

1. Chloride transport out via proton antiport (2:1) (periplasm)
   H+ [cytosol] + 2 Chloride [periplasm] => 2 Chloride [cytosol] + H+ [periplasm]

2. Copper transport in via permease (no H+)
   Cu2+ [periplasm] => Cu2+ [cytosol]
   Genes: WP_002701994.1

3. FMNH2-dependent monooxygenase (methanesulfonate), EC 1.14.14.5
   Reduced FMN + Methanesulfonate + O2 => Formaldehyde + FMN + H+ + H2O + Sulfite  (cytosol)

4. FMNH2-dependent monooxygenase (butanesulfonate), EC 1.14.14.5
   Butanesulfonate + Reduced FMN + O2 => Butanal + FMN + H+ + H2O + Sulfite  (cytosol)

5. Iron (II) transport via ABC system (periplasm)
   ATP [cytosol] + H2O [cytosol] + Fe2+ [periplasm] => ADP [cytosol] + Fe2+ [cytosol] + H+ [cytosol] + Phosphate [cytosol]
   Genes: WP_002702187.1

6. Iron (+2) transport in via permease (no H+)
   Fe2+ [periplasm] => Fe2+ [cytosol]
   Genes: WP_002701994.1

7. Fe-enterobactin transport via ABC system (periplasm), EC 3.6.3.34
   ATP [cytosol] + H2O [cytosol] + Fe-enterobactin [periplasm] => ADP [cytosol] + Fe-enterobactin [cytosol] + H+ [cytosol] + Phosphate [cytosol]

8. Fe-enterobactin reduction (Fe(III)-unloading)
   2 Fe-enterobactin + Reduced riboflavin => 2 Enterochelin + 2 Fe2+ + 2 H+ + Riboflavin  (cytosol)

9. Enterochelin transport (secretion periplasm)
   Enterochelin [periplasm] + H+ [periplasm] => H+ [cytosol] + Enterochelin [extracellular space]
   Genes: WP_002694587.1 or WP_002705725.1

10. Potassium transport in via proton symport (periplasm)
   H+ [periplasm] + Potassium [periplasm] => H+ [cytosol] + Potassium [cytosol]
   Genes: WP_002695378.1

11. Sodium proton antiporter (H:NA is 1.5) (periplasm)
   2 Sodium [cytosol] + 3 H+ [periplasm] => 3 H+ [cytosol] + 2 Sodium [periplasm]
   Genes: WP_002695400.1

12. Sodium transport out via proton antiport (cytoplasm to periplasm)
   Sodium [cytosol] + H+ [periplasm] => H+ [cytosol] + Sodium [periplasm]
   Genes: WP_002701630.1 or WP_002704977.1

13. Ammonia reversible transport (periplasm)
   Ammonium [periplasm] <=> Ammonium [cytosol]
   Genes: none (spontaneous)

14. Nickle (Ni+2) transport out via proton antiport (periplasm)
   Nickel [cytosol] + H+ [periplasm] => H+ [cytosol] + Nickel [periplasm]
   Genes: WP_002693442.1 or WP_002704807.1

15. Nitrite transport in via proton symport, reversible (periplasm)
   H+ [periplasm] + Nitrite [periplasm] <=> H+ [cytosol] + Nitrite [cytosol]
   Genes: WP_002699111.1

16. Salmochelin s2 Fe III import
   H+ [periplasm] + Salmochelin-S2-Fe-III [extracellular space] => H+ [cytosol] + Salmochelin-S2-Fe-III [periplasm]
   Genes: WP_002703052.1

17. Salmochelin s2 Fe III transport via ABC system periplasm
   ATP [cytosol] + H2O [cytosol] + Salmochelin-S2-Fe-III [periplasm] => ADP [cytosol] + H+ [cytosol] + Phosphate [cytosol] + Salmochelin-S2-Fe-III [cytosol]

18. Salmochelin s2 Fe III reduction and offloading
   Reduced riboflavin + 2 Salmochelin-S2-Fe-III => 2 Fe2+ + 2 H+ + Riboflavin + 2 Salmochelin-S2  (cytosol)

19. Salmochelin s2 hydrolase
   H2O + Salmochelin-S2 => Salmochelin-S1 + Salmochelin-SX  (cytosol)

20. Salmochelin s1 hydrolase
   H2O + Salmochelin-S1 => 2,3-dihydroxybenzoylserine + Salmochelin-SX  (cytosol)

21. Salmochelin S4 Fe III transport via ABC system periplasm
   ATP [cytosol] + H2O [cytosol] + Salmochelin-S4-Fe-III [periplasm] => ADP [cytosol] + H+ [cytosol] + Phosphate [cytosol] + Salmochelin-S4-Fe-III [cytosol]

22. Salmochelin S4 Fe III reduction Fe III unloading
   Reduced riboflavin + 2 Salmochelin-S4-Fe-III => 2 Fe2+ + 2 H+ + Riboflavin + 2 Salmochelin-S4  (cytosol)

23. Salmochelin S4 transport secretion periplasm
   H+ [periplasm] + Salmochelin-S4 [periplasm] => H+ [cytosol] + Salmochelin-S4 [extracellular space]

24. Sulfate transport in via proton symport (periplasm to cytoplasm)
   H+ [periplasm] + Sulfate [periplasm] => H+ [cytosol] + Sulfate [cytosol]

25. Cadmium (Cd+2) transport out via proton antiport (periplasm)
   Cadmium [cytosol] + H+ [periplasm] => H+ [cytosol] + Cadmium [periplasm]
   Genes: WP_002693442.1 or WP_002704807.1

26. Cadmium (+2) transport in via permease (no H+)
   Cadmium [periplasm] => Cadmium [cytosol]
   Genes: WP_002701994.1

27. Cobalt (Co+2) transport out via proton antiport (periplasm)
   Co2+ [cytosol] + H+ [periplasm] => H+ [cytosol] + Co2+ [periplasm]
   Genes: WP_002693442.1 or WP_002704807.1

28. Cobalt transport in via permease (no H+)
   Co2+ [periplasm] => Co2+ [cytosol]
   Genes: WP_002701994.1

29. Manganese (Mn+2) transport out via proton antiport (periplasm)
   Mn2+ [cytosol] + H+ [periplasm] => H+ [cytosol] + Mn2+ [periplasm]
   Genes: WP_002693442.1 or WP_002704807.1

30. Manganese transport in via permease (no H+)
   Mn2+ [periplasm] => Mn2+ [cytosol]
   Genes: WP_002701994.1

31. Zinc (Zn+2) transport out via proton antiport (periplasm)
   Zinc [cytosol] + H+ [periplasm] => H+ [cytosol] + Zinc [periplasm]
   Genes: WP_002693442.1 or WP_002704807.1

32. Zinc transport in via permease (no H+)
   Zinc [periplasm] => Zinc [cytosol]
   Genes: WP_002701994.1

Genes: WP_002693442.1, WP_002704807.1, WP_002701994.1, WP_002702187.1, WP_002694587.1, WP_002705725.1, WP_002695378.1, WP_002695400.1, WP_002701630.1, WP_002704977.1, WP_002699111.1, WP_002703052.1